A KEGG organism pathway
Organism: Papilio polytes (common Mormon) (Eukaryotes > Animals > Insects > Lepidoptera)
Derived from the reference map by orthology, which does not show that the pathway is active here.

## Reactions
* OPC8-CoA => trans-2-Enoyl-OPC8-CoA. OPC8-CoA + FAD <=> trans-2-Enoyl-OPC8-CoA + FADH2 (R07888, EC 1.3.3.6). Catalysed by acyl-CoA oxidase: Acox3 (106109082), 106109300, 106111888, 106111915, 106111916, 106111930, 106111931.
* OPC6-CoA => trans-2-Enoyl-OPC6-CoA. OPC6-CoA + FAD <=> trans-2-Enoyl-OPC6-CoA + FADH2 (R07892, EC 1.3.3.6). Catalysed by acyl-CoA oxidase: Acox3, 106109300, 106111888, 106111915, 106111916, 106111930, 106111931.
* OPC4-CoA => trans-2-Enoyl-OPC4-CoA. OPC4-CoA + FAD <=> trans-2-Enoyl-OPC4-CoA + FADH2 (R07896, EC 1.3.3.6). Catalysed by acyl-CoA oxidase: Acox3, 106109300, 106111888, 106111915, 106111916, 106111930, 106111931.
* Phosphatidylcholine => (9Z,12Z,15Z)-Octadecatrienoic acid. Phosphatidylcholine + H2O <=> 1-Acyl-sn-glycero-3-phosphocholine + (9Z,12Z,15Z)-Octadecatrienoic acid (R07859, EC 3.1.1.4). Catalysed by secretory phospholipase A2: 106102776, 106102902, 106103306, 106107748, 106110386, GXIVsPLA2 (106110740); phospholipase B1, membrane-associated: 106103538; calcium-independent phospholipase A2: iPLA2-VIA (106109842).

This pathway is alpha-Linolenic acid metabolism - Papilio polytes (common Mormon).
KEGG pathway ppot00592
Class: Metabolism > Lipid metabolism
